# Phf11b
Organism: Rattus norvegicus (translated from human by orthology)
Evidence: text mining, prediction, high-throughput screens or automatic expansion of pathway diagrams; not curated as such by hand
Identifier: A0A8I5XZW0

Text-mined or predicted regulation:
1. Rel induces transcription of Phf11b [ExTRI; PMID 18245482]
2. Transcription factors without a cited paper, each regulates transcription of Phf11b: A0A8I5ZMQ8, Esr1, Ets1, Foxa1, Foxp1, Gata2, Gata3, Tfap2c [PAZAR, DoRothEA confidence D]; F7EYG9 [ARACNe-GTEx, ReMap, DoRothEA confidence C]